One subsystem of Chlorella Ohadii GEM (fayazsoleymani/c_ohadii_GEM), a genome-scale metabolic model of Chlorella ohadii: 7 reactions and 13 genes.

reaction | equation | compartment | EC | gene rule | PMID
glyceraldehyde-3-phosphate dehydrogenase;NAD-dependent glyceraldehyde-3-phosphate dehydrogenase;glyceraldehyde 3-phosphate dehydrogenase;NAD+-dependent glyceraldehyde-3-phosphate dehydrogenase | NAD+ + phosphate + D-glyceraldehyde 3-phosphate -> 3-phospho-D-glyceroyl phosphate + NADH + H+ | cytoplasm | 1.2.1.12 | KAI7835402.1 or KAI7839438.1 or KAI7837751.1 or KAI7835403.1 | -
phosphoglycerate kinase;3-phosphoglycerate kinase | ATP + 3-phospho-D-glycerate -> 3-phospho-D-glyceroyl phosphate + ADP | chloroplast | 2.7.2.3 | KAI7844575.1 or KAI7841103.1 | -
triosephosphate isomerase;D-glyceraldehyde-3-phosphate aldose-ketose-isomerase;triose phosphate isomerase;triose-phosphate isomerase | D-glyceraldehyde 3-phosphate -> glycerone phosphate | chloroplast | - | KAI7837786.1 or KAI7844482.1 or KAI7844483.1 | -
triosephosphate isomerase;D-glyceraldehyde-3-phosphate aldose-ketose-isomerase;triose phosphate isomerase;triose-phosphate isomerase_cytoplasm | D-glyceraldehyde 3-phosphate -> glycerone phosphate | cytoplasm | - | KAI7844483.1 or KAI7844482.1 | -
triosephosphate isomerase;D-glyceraldehyde-3-phosphate aldose-ketose-isomerase;triose phosphate isomerase;triose-phosphate isomerase_mitochondrion | D-glyceraldehyde 3-phosphate -> glycerone phosphate | mitochondrion | - | KAI7837786.1 | -
phosphoglycerate enolase;phosphopyruvate hydratase | phosphoenolpyruvate + H2O -> 2-phospho-D-glycerate | cytoplasm | 4.2.1.11 | KAI7836164.1 | -
2,3-bisphosphoglycerate-independent phosphoglycerate mutase;2,3-bisphosphoglycerate-dependent phosphoglycerate mutase;cofactor-independent phosphoglycerate mutase | 2-phospho-D-glycerate -> 3-phospho-D-glycerate | cytoplasm | 5.4.2.12 | KAI7842857.1 or KAI7837955.1 or KAI7845742.1 | -

Subsystem: glycerol degradation to butanol